Phytohormone action > jasmonic acid > perception and signal transduction > receptor complex > component COI
Davidia involucrata, MapMan bin assignment (PLAZA 5.0)

Identifier: 11.7.2.1.1
Parent bin: Phytohormone action > jasmonic acid > perception and signal transduction > receptor complex

Genes assigned to this bin (3):
- Dinv20954
- Dinv20989
- Dinv34424
